Phospholipid biosynthesis in Alloactinosynnema L-07

Genome GCF_900070365.1 (Actinomycetota); 6 of 8 orthologous groups present.

- PlsB, Glycerol-3-phosphate O-acyltransferase (COG2937; EC 2.3.1.15): BN1701_RS05370 (WP_054046066.1, 626 aa)
  sn-glycerol 3-phosphate + an acyl-CoA = a 1-acyl-sn-glycero-3-phosphate + CoA
- PlsC, 1-acyl-sn-glycerol-3-phosphate acyltransferase (COG0204; EC 2.3.1.51): BN1701_RS03490 (WP_054045426.1, 251 aa), BN1701_RS05365 (WP_067520537.1, 480 aa), BN1701_RS12075 (WP_054048354.1, 212 aa), BN1701_RS16260 (WP_054049777.1, 274 aa), BN1701_RS17405 (WP_157368041.1, 240 aa), BN1701_RS18345 (WP_054050477.1, 292 aa), BN1701_RS24245 (WP_082860022.1, 321 aa), BN1701_RS27480 (WP_054053564.1, 245 aa), BN1701_RS28240 (WP_054053814.1, 238 aa), BN1701_RS31135 (WP_054054744.1, 222 aa)
  a 1-acyl-sn-glycero-3-phosphate + an acyl-CoA = a 1,2-diacyl-sn-glycero-3-phosphate + CoA
- CdsA, CDP-diglyceride synthetase (COG0575; EC 2.7.7.41): BN1701_RS16835 (WP_231949625.1, 277 aa)
  a 1,2-diacyl-sn-glycero-3-phosphate + CTP + H(+) = a CDP-1,2-diacyl-sn-glycerol + diphosphate
- Psd, Phosphatidylserine decarboxylase (COG0688; EC 4.1.1.65): BN1701_RS29120 (WP_054054106.1, 239 aa)
  a 1,2-diacyl-sn-glycero-3-phospho-L-serine + H(+) = a 1,2-diacyl-sn-glycero-3-phosphoethanolamine + CO2
- PgsA, Phosphatidylglycerophosphate synthase (COG0558; EC 2.7.8.5): BN1701_RS00415 (WP_054044382.1, 244 aa), BN1701_RS05610 (WP_054046138.1, 196 aa), BN1701_RS14630 (WP_054049225.1, 203 aa), BN1701_RS16190 (WP_054049754.1, 211 aa)
  a CDP-1,2-diacyl-sn-glycerol + sn-glycerol 3-phosphate = a 1,2-diacyl-sn-glycero-3-phospho-(1'-sn-glycero-3'-phosphate) + CMP + H(+)
- PgpB, Membrane-associated phospholipid phosphatase (COG0671; EC 3.1.3.27): BN1701_RS27500 (WP_231949933.1, 165 aa)
  a 1,2-diacyl-sn-glycero-3-phospho-(1'-sn-glycero-3'-phosphate) + H2O = a 1,2-diacyl-sn-glycero-3-phospho-(1'-sn-glycerol) + phosphate
Not found in this genome: Cls (COG1502), PgpA (COG1267)
